L-tryptophan biosynthesis in Parafrankia soli

Class: Amino-acid biosynthesis. Proteins placed by automatic annotation (unreviewed entries).

Sub-pathway: L-tryptophan from chorismate
Step 1 of 5: anthranilate synthase (EC 4.1.3.27). Genes: trpE (BBK14_06280, A0A1S1PX11)
  chorismate + L-glutamine = anthranilate + pyruvate + L-glutamate + H(+) [RHEA:21732]
Step 2 of 5: anthranilate phosphoribosyltransferase (EC 2.4.2.18). Genes: trpD (BBK14_14735, A0A1S1QQ06)
  N-(5-phospho-beta-D-ribosyl)anthranilate + diphosphate = 5-phospho-alpha-D-ribose 1-diphosphate + anthranilate [RHEA:11768]
Step 4 of 5: indole-3-glycerol-phosphate synthase (EC 4.1.1.48). Genes: trpC (BBK14_06265, A0A1S1PT78)
  1-(2-carboxyphenylamino)-1-deoxy-D-ribulose 5-phosphate + H(+) = (1S,2R)-1-C-(indol-3-yl)glycerol 3-phosphate + CO2 + H2O [RHEA:23476]
Step 5 of 5: tryptophan synthase (EC 4.2.1.20). Genes: trpB (BBK14_06260, A0A1S1PRZ0), trpA (BBK14_06255, A0A1S1PTB4)
  (1S,2R)-1-C-(indol-3-yl)glycerol 3-phosphate + L-serine = D-glyceraldehyde 3-phosphate + L-tryptophan + H2O [RHEA:10532]
